Penicillin and cephalosporin biosynthesis - Rhizobium sp. Kim5
KEGG pathway rhk00311
Organism: Rhizobium sp. Kim5 (Prokaryotes > Bacteria > Alphaproteobacteria > Rhizobium)
Derived from the reference map by orthology, which does not show that the pathway is active here.
Class: Metabolism > Biosynthesis of other secondary metabolites

Penicillins (Penams) and cephalosporins (cephems) are beta-lactam antibiotics containing 6-aminopenicillanate (6-APA) and 7-aminocephalosporanate (7-ACA) nuclei, respectively. 6-APA and 7-ACA are key intermediates for a variety of semisynthetic penicillin and cephalosporin derivatives. Penicillins are produced only by fungi, while cephalosporins (including cephamycins) are produced by fungi and bacteria. Both antibiotics are synthesized from L-2-aminoadipate, L-cysteine and L-valine through a common pathway. It starts with the condensation of these three amino acids by the non-ribosomal peptide synthetase to form the tripeptide delta-(L-2-aminoadipyl)-L-cysteinyl-D-valine (ACV). The linear ACV tripeptide is then converted to bicyclic isopenicillin N by isopenicillin N synthase, in which the beta-lactam ring is formed. Isopenicillin N is the branch point of penicillin and cephalosporin pathways.

Reactions:
- Cephalosporin C => Deacetylcephalosporin C. Cephalosporin C + H2O <=> Deacetylcephalosporin C + Acetate (R03062, EC 3.1.1.41). Catalysed by cephalosporin-C deacetylase: Kim5_CH02678.
- Penicillin => Penicilloic acid. Penicillin + H2O <=> Penicilloic acid (R06363, EC 3.5.2.6). Catalysed by beta-lactamase class A: blaP (Kim5_CH01372), Kim5_CH03933.
